Glycine, serine and threonine metabolism - Pseudomonas batumici
KEGG pathway pbam00260
Organism: Pseudomonas batumici (Prokaryotes > Bacteria > other Gammaproteobacteria > Pseudomonas)
Projected from a reference pathway through KEGG orthologs, so not all of it need apply to this organism.
Only part of this genome's gene assignments is listed here.
Class: Metabolism > Amino acid metabolism

Betaine degradation, bacteria, betaine => pyruvate (module M00975, complete in this genome):
1) Betaine => N,N-Dimethylglycine. Betaine + NADH + H+ + Oxygen <=> N,N-Dimethylglycine + NAD+ + Formaldehyde + H2O (R13016, EC 1.14.13.251). Catalysed by glycine betaine monooxygenase A: gbcA (NUH87_19585); glycine betaine monooxygenase B: gbcB (NUH87_19590).
2) N,N-Dimethylglycine => Sarcosine. N,N-Dimethylglycine + 2 Oxidized ferredoxin + H2O <=> Sarcosine + Formaldehyde + 2 Reduced ferredoxin + 2 H+ (R13028, EC 1.5.7.3). Catalysed by N,N-dimethylglycine/sarcosine dehydrogenase: dgcA (NUH87_19550); N,N-dimethylglycine/sarcosine dehydrogenase ferredoxin subunit: dgcB (NUH87_19555).
3) Sarcosine => Glycine. Sarcosine + H2O + Oxygen <=> Glycine + Formaldehyde + Hydrogen peroxide (R00610, EC 1.5.3.1). Catalysed by sarcosine oxidase, subunit gamma: soxG (NUH87_19635). Alternatively: Sarcosine + Tetrahydrofolate + Oxygen <=> Glycine + 5,10-Methylenetetrahydrofolate + Hydrogen peroxide (R12967, EC 1.5.3.24). Catalysed by sarcosine oxidase, subunit gamma: soxG. Alternatively: Sarcosine + 2 Oxidized ferredoxin + H2O <=> Glycine + Formaldehyde + 2 Reduced ferredoxin + 2 H+ (R13029, EC 1.5.7.3). Catalysed by N,N-dimethylglycine/sarcosine dehydrogenase: dgcA; N,N-dimethylglycine/sarcosine dehydrogenase ferredoxin subunit: dgcB.
4) Glycine <=> L-Serine. 5,10-Methylenetetrahydrofolate + Glycine + H2O <=> Tetrahydrofolate + L-Serine (R00945, EC 2.1.2.1). Catalysed by glycine hydroxymethyltransferase: NUH87_19615.
5) L-Serine => Pyruvate. L-Serine <=> Pyruvate + Ammonia (R00220, EC 4.3.1.19). Catalysed by threonine dehydratase: NUH87_03580.

Serine biosynthesis, glycerate-3P => serine (module M00020, complete in this genome):
1) 3-Phospho-D-glycerate <=> 3-Phosphonooxypyruvate. 3-Phospho-D-glycerate + NAD+ <=> 3-Phosphonooxypyruvate + NADH + H+ (R01513, EC 1.1.1.95). Catalysed by D-3-phosphoglycerate dehydrogenase / 2-oxoglutarate reductase: serA (NUH87_18745).
2) 3-Phosphonooxypyruvate <=> O-Phospho-L-serine. O-Phospho-L-serine + 2-Oxoglutarate <=> 3-Phosphonooxypyruvate + L-Glutamate (R04173, EC 2.6.1.52). Catalysed by phosphoserine aminotransferase: serC (NUH87_09005).
3) O-Phospho-L-serine => L-Serine. O-Phospho-L-serine + H2O <=> L-Serine + Orthophosphate (R00582, EC 3.1.3.3). Catalysed by phosphoserine phosphatase: serB (NUH87_14755).

Glycine cleavage system (module M00621, complete in this genome):
1) Glycine + Lipoylprotein <=> [Protein]-S8-aminomethyldihydrolipoyllysine + CO2 (R03425, EC 1.4.4.2). Catalysed by glycine cleavage system P protein (glycine dehydrogenase): gcvP (NUH87_23495).
2) [Protein]-S8-aminomethyldihydrolipoyllysine + Tetrahydrofolate <=> Dihydrolipoylprotein + 5,10-Methylenetetrahydrofolate + Ammonia (R04125, EC 2.1.2.10). Catalysed by glycine cleavage system T protein (aminomethyltransferase): gcvT (NUH87_18565), gcvT (NUH87_23485).
3) Dihydrolipoylprotein => Lipoylprotein. Dihydrolipoylprotein + NAD+ <=> Lipoylprotein + NADH + H+ (R03815, EC 1.8.1.4). Catalysed by dihydrolipoyl dehydrogenase: lpdA (NUH87_17330), lpdA (NUH87_24880), lpdA (NUH87_28140).
4) From the substrate of step 2: Glycine + Tetrahydrofolate => Ammonia + 5,10-Methylenetetrahydrofolate. Glycine + Tetrahydrofolate + NAD+ <=> 5,10-Methylenetetrahydrofolate + Ammonia + CO2 + NADH + H+ (R01221, EC 1.4.1.27). Catalysed by glycine cleavage system P protein (glycine dehydrogenase): gcvP; dihydrolipoyl dehydrogenase: lpdA; glycine cleavage system T protein (aminomethyltransferase): gcvT; glycine cleavage system H protein: gcvH (NUH87_18570), gcvH (NUH87_23500).

Ectoine biosynthesis, aspartate => ectoine (module M00033, partly present):
1) L-Aspartate => 4-Phospho-L-aspartate. ATP + L-Aspartate <=> ADP + 4-Phospho-L-aspartate (R00480, EC 2.7.2.4). Catalysed by aspartate kinase: NUH87_24075.
2) 4-Phospho-L-aspartate => L-Aspartate 4-semialdehyde. L-Aspartate 4-semialdehyde + Orthophosphate + NADP+ <=> 4-Phospho-L-aspartate + NADPH + H+ (R02291, EC 1.2.1.11). Catalysed by aspartate-semialdehyde dehydrogenase: asd (NUH87_07710).
3) L-Aspartate 4-semialdehyde => L-2,4-Diaminobutanoate. L-Glutamate + L-Aspartate 4-semialdehyde <=> 2-Oxoglutarate + L-2,4-Diaminobutanoate (R06977, EC 2.6.1.76). Catalysed by diaminobutyrate-2-oxoglutarate transaminase: NUH87_01615.
4) L-2,4-Diaminobutanoate => N(gamma)-Acetyldiaminobutyrate. Reaction R06978.
5) N(gamma)-Acetyldiaminobutyrate => Ectoine. Reaction R06979.

Further reactions:
- O-Phospho-L-homoserine => L-Threonine. O-Phospho-L-homoserine + H2O <=> L-Threonine + Orthophosphate (R01466, EC 4.2.3.1). Catalysed by threonine synthase: thrC (NUH87_11930), thrC (NUH87_29325).
- L-Allothreonine => L-2-Amino-3-oxobutanoic acid. L-Allothreonine + NADP+ <=> L-2-Amino-3-oxobutanoic acid + NADPH + H+ (R10851, EC 1.1.1.381). Catalysed by 3-hydroxy acid dehydrogenase / malonic semialdehyde reductase: NUH87_14485.
- L-Threonine => 2-Oxobutanoate. L-Threonine <=> 2-Oxobutanoate + Ammonia (R00996, EC 4.3.1.19). Catalysed by threonine dehydratase: NUH87_03580.
- L-Serine => Phosphatidylserine. CDP-diacylglycerol + L-Serine <=> CMP + Phosphatidylserine (R01800, EC 2.7.8.8). Catalysed by CDP-diacylglycerol---serine O-phosphatidyltransferase: pssA (NUH87_02145); CDP-diacylglycerol---serine O-phosphatidyltransferase: pssA (NUH87_13935).
- L-Serine => L-Tryptophan. L-Serine + Indoleglycerol phosphate <=> L-Tryptophan + D-Glyceraldehyde 3-phosphate + H2O (R02722, EC 4.2.1.20). Catalysed by tryptophan synthase alpha chain: trpA (NUH87_16940).
- 2-Phospho-D-glycerate <=> 3-Phospho-D-glycerate (R01518, EC 5.4.2.12). Catalysed by 2,3-bisphosphoglycerate-independent phosphoglycerate mutase: gpmI (NUH87_15590).

Modules complete in this genome:
- Serine biosynthesis, glycerate-3P => serine (M00020)
- Glycine cleavage system (M00621)
- Betaine degradation, bacteria, betaine => pyruvate (M00975)
